# Carbapenem biosynthesis - Pseudomonas fortuita
KEGG pathway pfou00332
Organism: Pseudomonas fortuita (Prokaryotes > Bacteria > other Gammaproteobacteria > Pseudomonas)
The steps and any description are KEGG's general ones. This genome's genes are matched to them by orthology.
Class: Metabolism > Biosynthesis of other secondary metabolites

Carbapenems are broad-spectrum beta-lactam antibiotics, which are often considered as the antibiotics of last resort. A naturally occurring carbapenem, thienamycin, was first discovered in Streptomyces cattleya. This diagram shows how a simple carbapenem, carbapenem-3-carboxylate, is synthesized from malonyl-CoA and pyrroline-5-carboxylate. For structurally complex carbapenems, such as thienamycin, olivanic acid, epi-thienamycin and carbapenems of the OA-6129 group, uncertainty remains about the mechanism and timing for the inversion of the C-5 carbapenam bridgehead, the desaturation of the C-2/C-3 bond and the attachment of the C-2 and C-6 side chains.

## Reactions
- L-Glutamate => L-Glutamyl 5-phosphate. ATP + L-Glutamate <=> ADP + L-Glutamyl 5-phosphate (R00239, EC 2.7.2.11). Catalysed by glutamate 5-kinase: proB (OZ911_03605).
- L-Glutamyl 5-phosphate => L-Glutamate 5-semialdehyde. L-Glutamate 5-semialdehyde + Orthophosphate + NADP+ <=> L-Glutamyl 5-phosphate + NADPH + H+ (R03313, EC 1.2.1.41). Catalysed by glutamate-5-semialdehyde dehydrogenase: OZ911_25710.
